Organism: Solanum tuberosum
Source: MapMan bin assignment (PLAZA 5.0)

Protein kinase (4):
- LOC102588319 (serine/threonine-protein kinase Aurora-3-like)
- LOC102596793 (serine/threonine-protein kinase Aurora-2)
- LOC102596937 (serine/threonine-protein kinase Aurora-3-like)
- LOC102598016 (serine/threonine-protein kinase Aurora-2)

Protein kinase (5):
LOC102599332, LOC102603072, PGSC0003DMG400004279, PGSC0003DMG400018580, PGSC0003DMG400032142

Protein kinase (1):
PGSC0003DMG400018290

MapMan bin: Chromatin organisation > post-translational histone modification > histone phosphorylation
Identifier: 12.3.5
Parent bin: Chromatin organisation > post-translational histone modification
Child terms with annotated genes: Chromatin organisation > post-translational histone modification > histone phosphorylation > protein kinase (AURORA) (4); Chromatin organisation > post-translational histone modification > histone phosphorylation > protein kinase (MLK) (5); Chromatin organisation > post-translational histone modification > histone phosphorylation > protein kinase (Haspin) (1)
